Isopentenyl diphosphate biosynthesis via DXP pathway in Streptomyces chattanoogensis

Class: Isoprenoid biosynthesis. Proteins placed by automatic annotation (unreviewed entries).

Sub-pathway: isopentenyl diphosphate from 1-deoxy-D-xylulose 5-phosphate
Step 1 of 6: 1-deoxy-D-xylulose-5-phosphate reductoisomerase (EC 1.1.1.267). Genes: dxr (ADL29_19615, A0A0N0GZD6)
  2-C-methyl-D-erythritol 4-phosphate + NADP(+) = 1-deoxy-D-xylulose 5-phosphate + NADPH + H(+) [RHEA:13717]
Step 2 of 6: 2-C-methyl-D-erythritol 4-phosphate cytidylyltransferase (EC 2.7.7.60). Genes: ispD (ADL29_05050, A0A0N1JZX9)
  2-C-methyl-D-erythritol 4-phosphate + CTP + H(+) = 4-CDP-2-C-methyl-D-erythritol + diphosphate [RHEA:13429]
Step 3 of 6: 4-(cytidine 5'-diphospho)-2-C-methyl-D-erythritol kinase (EC 2.7.1.148). Genes: ispE (ADL29_16290, A0A0N0H026)
  4-CDP-2-C-methyl-D-erythritol + ATP = 4-CDP-2-C-methyl-D-erythritol 2-phosphate + ADP + H(+) [RHEA:18437]
Step 4 of 6: 2-C-methyl-D-erythritol 2,4-cyclodiphosphate synthase (EC 4.6.1.12). Genes: ispF (ADL29_05045, A0A0N0H3J3)
  4-CDP-2-C-methyl-D-erythritol 2-phosphate = 2-C-methyl-D-erythritol 2,4-cyclic diphosphate + CMP [RHEA:23864]
Step 5 of 6: (E)-4-hydroxy-3-methylbut-2-enyl-diphosphate synthase (flavodoxin) (EC 1.17.7.3). Genes: ispG (ADL29_19605, A0A0N1JX19)
  (2E)-4-hydroxy-3-methylbut-2-enyl diphosphate + oxidized [flavodoxin] + H2O + 2 H(+) = 2-C-methyl-D-erythritol 2,4-cyclic diphosphate + reduced [flavodoxin] [RHEA:43604]
Step 6 of 6: 4-hydroxy-3-methylbut-2-enyl diphosphate reductase (EC 1.17.7.4). Genes: ispH (ADL29_00715, A0A0N0Y389)
  dimethylallyl diphosphate + 2 oxidized [2Fe-2S]-[ferredoxin] + H2O = (2E)-4-hydroxy-3-methylbut-2-enyl diphosphate + 2 reduced [2Fe-2S]-[ferredoxin] + 2 H(+) [RHEA:24825]
  isopentenyl diphosphate + 2 oxidized [2Fe-2S]-[ferredoxin] + H2O = (2E)-4-hydroxy-3-methylbut-2-enyl diphosphate + 2 reduced [2Fe-2S]-[ferredoxin] + 2 H(+) [RHEA:24488]
